MapMan bin: Chromatin organisation > post-translational histone modification > histone lysine methylation > JmjC group histone demethylase activities
Species: Zostera marina
Database: MapMan bin assignment (PLAZA 5.0)
Identifier: 12.3.3.8
Parent bin: Chromatin organisation > post-translational histone modification > histone lysine methylation
Child terms with annotated genes: Chromatin organisation > post-translational histone modification > histone lysine methylation > JmjC group histone demethylase activities > histone demethylase (KDM3) (6); Chromatin organisation > post-translational histone modification > histone lysine methylation > JmjC group histone demethylase activities > histone demethylase (JMJD6) (2); Chromatin organisation > post-translational histone modification > histone lysine methylation > JmjC group histone demethylase activities > histone demethylase (PKDM7) (3); Chromatin organisation > post-translational histone modification > histone lysine methylation > JmjC group histone demethylase activities > histone demethylase (PKDM8) (3); Chromatin organisation > post-translational histone modification > histone lysine methylation > JmjC group histone demethylase activities > histone demethylase (PKDM9) (3); Chromatin organisation > post-translational histone modification > histone lysine methylation > JmjC group histone demethylase activities > histone demethylase (PKDM11) (1); Chromatin organisation > post-translational histone modification > histone lysine methylation > JmjC group histone demethylase activities > histone demethylase (PKDM12) (1)

Chromatin organisation > post-translational histone modification > histone lysine methylation > JmjC group histone demethylase activities > histone demethylase (KDM3) (6):
- Zosma108g00010
- Zosma388g00010
- Zosma06g02060
- Zosma135g00010
- Zosma04g12150
- Zosma01g29240

Chromatin organisation > post-translational histone modification > histone lysine methylation > JmjC group histone demethylase activities > histone demethylase (JMJD6) (2):
Zosma06g04340 Zosma06g18780

Chromatin organisation > post-translational histone modification > histone lysine methylation > JmjC group histone demethylase activities > histone demethylase (PKDM7) (3):
Zosma06g18570, Zosma01g36000, Zosma05g19600

Chromatin organisation > post-translational histone modification > histone lysine methylation > JmjC group histone demethylase activities > histone demethylase (PKDM8) (3):
Zosma02g14710, Zosma06g02440, Zosma01g13160

Chromatin organisation > post-translational histone modification > histone lysine methylation > JmjC group histone demethylase activities > histone demethylase (PKDM9) (3):
Zosma04g02340, Zosma05g08180, Zosma05g32170

Chromatin organisation > post-translational histone modification > histone lysine methylation > JmjC group histone demethylase activities > histone demethylase (PKDM11) (1):
Zosma03g00630

Chromatin organisation > post-translational histone modification > histone lysine methylation > JmjC group histone demethylase activities > histone demethylase (PKDM12) (1):
Zosma03g07560
